Pathway: Glycosphingolipid biosynthesis - globo and isoglobo series - Scleropages formosus (Asian bonytongue)
KEGG pathway sfm00603
Organism: Scleropages formosus (Asian bonytongue) (Eukaryotes > Animals > Fishes > other Teleostei)
Derived from the reference map by orthology, which does not show that the pathway is active here.
Class: Metabolism > Glycan biosynthesis and metabolism

## Reactions
- Lactosylceramide => iGb3-Cer. UDP-D-galactose + Lactosylceramide <=> UDP + iGb3-Cer (R11320, EC 2.4.1.87). Catalysed by alpha-1,3-galactosyltransferase 2: a3galt2 (108918234), 108924914.
- iGb4-Cer => (Gal)2 (GalNAc)2 (Glc)1 (Cer)1. UDP-N-acetyl-D-galactosamine + iGb4-Cer <=> UDP + G02977 (R11322, EC 2.4.1.88). Catalysed by globoside alpha-N-acetylgalactosaminyltransferase: 108927512.
- Globotriaosylceramide => Lactosylceramide. H2O + Globotriaosylceramide <=> D-Galactose + Lactosylceramide (R05961, EC 3.2.1.22). Catalysed by alpha-galactosidase: gla (108922828).
- Globoside => Globotriaosylceramide. H2O + Globoside <=> N-Acetyl-D-galactosamine + Globotriaosylceramide (R05963, EC 3.2.1.52). Catalysed by hexosaminidase: hexb (108925107), hexa (108926576).
- (Gal)4 (GalNAc)1 (Glc)1 (GlcNAc)1 (Cer)1 => (Gal)4 (GalNAc)1 (Glc)1 (GlcNAc)1 (LFuc)1 (Cer)1. GDP-L-fucose + G00103 <=> GDP + G00104 (R05904, EC 2.4.1.152). Catalysed by 4-galactosyl-N-acetylglucosaminide 3-alpha-L-fucosyltransferase: 108929150, 108929240.
- Galactosylgloboside => Monosialylgalactosylgloboside. CMP-N-acetylneuraminate + Galactosylgloboside <=> CMP + Monosialylgalactosylgloboside (R05967, EC 2.4.3.2). Catalysed by beta-galactoside alpha-2,3-sialyltransferase (sialyltransferase 4A): 114909397; beta-galactoside alpha-2,3-sialyltransferase (sialyltransferase 4B): st3gal2 (108918955).
- Globoside => Forssman antigen. UDP-N-acetyl-D-galactosamine + Globoside <=> UDP + Forssman antigen (R05965, EC 2.4.1.88). Catalysed by globoside alpha-N-acetylgalactosaminyltransferase: 108927512.
- Forssman antigen => Globoside. H2O + Forssman antigen <=> N-Acetyl-D-galactosamine + Globoside (R05966, EC 3.2.1.49). Catalysed by alpha-N-acetylgalactosaminidase: naga (108929235).
